# Protein modification > phosphorylation > CAMK protein kinase superfamily > SNF1-related SnRK1 kinase complex > regulatory subunit beta

Organism: Malus domestica
Source: MapMan bin assignment (PLAZA 5.0)

Genes assigned to this bin (6):
- MD03G1124800
- MD05G1360800
- MD09G1126700
- MD10G1338400
- MD11G1141500
- MD17G1117000

Identifier: 18.4.5.1.2
Parent bin: Protein modification > phosphorylation > CAMK protein kinase superfamily > SNF1-related SnRK1 kinase complex
